A KEGG organism pathway
Organism: Gardnerella piotii (Prokaryotes > Bacteria > Actinomycetota > Gardnerella)
The steps and any description are KEGG's general ones. This genome's genes are matched to them by orthology.
Only part of this genome's gene assignments is listed here.

Reaction sequence 1:
Step 1: Acetyl-CoA <=> Acetyl phosphate. Acetyl-CoA + Orthophosphate <=> CoA + Acetyl phosphate (R00230, EC 2.3.1.8). Catalysed by phosphate acetyltransferase: pta (K9E43_01395).
Step 2: Acetyl phosphate <=> Acetate. ATP + Acetate <=> ADP + Acetyl phosphate (R00315, EC 2.7.2.1). Catalysed by acetate kinase: K9E43_01400.

Further reactions:
  Succinate <=> Fumarate. Quinone + Succinate <=> Hydroquinone + Fumarate (R02164, EC 1.3.5.1). Catalysed by succinate dehydrogenase flavoprotein subunit: K9E43_01455.
  Acetoacetyl-CoA => Acetyl-CoA. 2 Acetyl-CoA <=> CoA + Acetoacetyl-CoA (R00238, EC 2.3.1.9). Catalysed by acetyl-CoA C-acetyltransferase: K9E43_05050.
  Formate + Tetrahydrofolate => 10-Formyltetrahydrofolate. Tetrahydrofolate + Formate + ATP <=> ADP + Orthophosphate + 10-Formyltetrahydrofolate (R00943, EC 6.3.4.3). Catalysed by formate--tetrahydrofolate ligase: K9E43_02625.
  5,10-Methylenetetrahydrofolate => 5-Methyltetrahydrofolate. 5-Methyltetrahydrofolate + NAD+ <=> 5,10-Methylenetetrahydrofolate + NADH + H+ (R07168, EC 1.5.1.54). Catalysed by methylenetetrahydrofolate reductase (NADH): metF (K9E43_06000).

This pathway is Carbon fixation pathways in prokaryotes - Gardnerella piotii.
KEGG pathway gpt00720
Class: Metabolism > Energy metabolism

Carbon fixation is an important pathway for autotrophs living in various environments. Plants and cyanobacteria fix CO2 as organic compounds using solar energy mainly by the reductive pentose phosphate cycle (also called Calvin cycle, Calvin-Benson cycle, or Calvin-Benson-Bassham cycle). There are, at least, five additional carbon fixation pathways known to exist in autotrophic bacteria and archaea, which differ in reducing compounds, energy source, and oxygen sensitivity of enzymes. (i) The reductive citric acid cycle (Arnon-Buchanan cycle) is found in microaerophiles and anaerobes, such as green sulfur bacteria. In one complete turn of this cycle, four molecules of CO2 are fixed by the enzymes that are sensitive to oxygen, resulting in the production of one molecule of oxaloacetate, which is itself an intermediate of the cycle. (ii) The reductive acetyl-CoA pathway (Wood-Ljungdahl pathway) is found in strictly anaerobic bacteria and archaea (Proteobacteria, Planctomycetes, Spirochaetes, and Euryarchaeota), some of which are methane-forming. A bifunctional enzyme, carbon monoxide dehydrogenase/acetyl-CoA synthase, catalyzes the reactions from CO2 to CO and from CO2 to a methyl group, and then to generate acetyl-CoA. (iii) The 3-hydroxypropionate bicycle is found in some green non-sulphur bacteria of the family Chloroflexaceae. In one complete turn of this bicycle, three molecules of bicarbonate are converted into one molecule of pyruvate. In addition, this bicycle provides the secondary benefit of useful intermediates for biosynthesis: acetyl-CoA, glyoxylate, and succinyl-CoA. (iv) The hydroxypropionate-hydroxybutyrate cycle is found in aerobic Crenarchaeota, Acidianus, Metallosphaera, and Sulfolobales. Some of the intermediates and the carboxylation reactions are the same as in the 3-hydroxypropionate bicycle. One complete turn of this cycle generates two molecules of acetyl-CoA, one of which is reutilized in the the cycle and the other is removed for cell material biosynthesis. (v) The dicarboxylate-hydroxybutyrate cycle was named after its intermediates: succinate (a kind of dicarboxylate) and hydroxybutyrate. This cycle has been found only in Ignicoccus hospitals, a strictly anaerobic hyperthermophilic archaea. Recent genome study suggests that this cycle may exist in Desulfurococcales (to which Ignicoccus belongs) and Thermoproteales (a taxon close to the origin of archaea). The first half of the cycle, from acetyl-CoA to succinate-CoA, corresponds to the reductive citric acid cycle and the latter half of the cycle, from succinate-CoA to two molecules of acetyl-CoA, corresponds to the hydroxypropionate-hydroxybutyrate cycle.

Modules complete in this genome:
  Phosphate acetyltransferase-acetate kinase pathway, acetyl-CoA => acetate (M00579)
